7,8-dihydroneopterin triphosphate biosynthesis in Oceanibaculum indicum P24

Class: Cofactor biosynthesis. Proteins placed by automatic annotation (unreviewed entries).

Sub-pathway: 7,8-dihydroneopterin triphosphate from GTP
Step 1 of 1: GTP cyclohydrolase I (EC 3.5.4.16). Genes: folE (P24_12582, K2IU49)
  GTP + H2O = 7,8-dihydroneopterin 3'-triphosphate + formate + H(+) [RHEA:17473]
